nitrate reduction II (assimilatory)

Organism: Cucumis sativus
Source: CucumberCyc enzyme list, placed on PMN pathways by enzyme name (computationally predicted pathway/genome database)

Identifier: PWY-381
Synonyms: nitrate assimilation
Pathway class: Nitrate Reduction
Evidence in the reference record: computational

Summary (from the reference record of this pathway):
In plants, nitrate is an important source of nitrogen. Nitrate assimilation begins with the uptake of nitrate from the soil by the root. Root epidermal and cortical cells are the first to actively transport nitrate into their cytosols. Nitrate then crosses the endodermis of the root and is released into the xylem. After long distance transport up the xylem, nitrate is again actively transported into the cells of the leaf. Once in the cell, nitrate can be stored in the vacuole (due to toxicity) or reduced to nitrite by the enzyme nitrate reductase (NR). Nitrite is transported into the chloroplast, where it is reduced to ammonia by nitrite reductase (NiR). The final step of the pathway is the incorporation of ammonia into glutamine by glutamine synthetase.

Steps:
1. H+ + nitrate + NADH => nitrite + H2O + NAD+ (EC 1.7.1.1; NITRATE-REDUCTASE-NADH-RXN)
   enzyme: nitrate reductase, encoded by Cucsa.274720, Cucsa.026240, Cucsa.026250
2. nitrite + 6 reduced ferredoxin [iron-sulfur] cluster + 8 H+ => ammonium + 2 H2O + 6 oxidized ferredoxin [iron-sulfur] cluster (EC 1.7.7.1; FERREDOXIN--NITRITE-REDUCTASE-RXN)
   enzyme: ferredoxin--nitrite reductase, encoded by Cucsa.244280
3. ammonium + L-glutamate + ATP => H+ + L-glutamine + ADP + phosphate (EC 6.3.1.2; GLUTAMINESYN-RXN)
   enzyme: glutamine synthetase, encoded by Cucsa.124850, Cucsa.124860, Cucsa.128340, Cucsa.375220, Cucsa.253880, Cucsa.034720

Genes (10): Cucsa.274720, Cucsa.026240, Cucsa.026250, Cucsa.244280, Cucsa.124850, Cucsa.124860, Cucsa.128340, Cucsa.375220, Cucsa.253880, Cucsa.034720
